7,8-dihydroneopterin triphosphate biosynthesis in Paractinoplanes brasiliensis

Class: Cofactor biosynthesis. Proteins placed by automatic annotation (unreviewed entries).

Sub-pathway: 7,8-dihydroneopterin triphosphate from GTP
Step 1 of 1: GTP cyclohydrolase I (EC 3.5.4.16). Genes: folE (C8E87_0096, A0A4R6JLE1)
  GTP + H2O = 7,8-dihydroneopterin 3'-triphosphate + formate + H(+) [RHEA:17473]
